UDP-α-D-glucuronate biosynthesis (from myo-inositol)

Organism: Ostreococcus lucimarinus
Source: OlucimarinusCyc enzyme list, placed on PMN pathways by enzyme name (computationally predicted pathway/genome database)

Identifier: PWY-4841
Synonyms: UDP-D-GlcA biosynthesis; UDP-D-glucuronic acid biosynthesis; inositol oxidation pathway
Pathway class: Cyclitol Degradation; UDP-sugar Biosynthesis
Linked pathways: UDP-α-D-glucuronate -> UDP-α-D-galacturonate biosynthesis I (from UDP-D-glucuronate) -> UDP-α-D-xylose biosynthesis
Evidence in the reference record: experimental
References: PMID 14976233, 15660207, 11554483, 5570433

Summary (from the reference record of this pathway):
General Background In plants, a large amount of the cell-wall biomass is derived from the precursor UDP-glucuronate (UDP-GlcA) through the complex interconversion of nucleotide sugars (for review see [PMID 15134748]). UDP-GlcA is converted to a number of other sugars including UDP-galacturonate, UDP-xylose and UDP-arabinose. UDP-GlcA is synthesized in plants via two independent routes. The more predominant route involves the direct oxidation of UDP-glucose by UDP-glucose dehydrogenase (see UDP-α-D-glucose + H2O + 2 NAD+ => UDP-α-D-glucuronate + 2 NADH + 3 H+). A second pathway (this pathway) however has been described in plants and relies on the oxygenation of myo-inositol. Free myo-inositol is synthesized from glucose-6-phosphate, phytate or acquired from exogenous sources. Key Notes on the Enzymes: Within the inositol oxygenase pathway, myo-inositol is converted into free GlcA by myo-inositol oxygenase (MIOX, EC 1.13.99.1). This enzyme is a key committing step in the pathway as it catalyzes the thermodynamically irreversible oxygenative cleavage of myo-inositol to GlcA. The second step of the pathway involves the conversion of GlcA into GlcA 1-phosphate. This reaction is catalyzed by a glucuronokinase in the presence of ATP and Mg2+. This catalytic activity has been reported in several plants (for example, Zea mays, Nicotiana tabacum, and Glycine max ). It was first characterized in more detail only in Phaseolus aureus and Lilium longifolium [PMID 192151, 13661996], but work on the latter enzyme eventually allowed for the identification of a full-length functional glucuronokinase in Arabidopsis thaliana [PMID 19951951]. The last step of the pathway is catalyzed by enzymes with UDP-glucuronate pyrophosphate activity. One enzyme partially purified from barley seedlings was shown to catalyze the conversion of GlcA 1-phosphate into UDP-GlcA [PMID 5570433]. The study of this enzyme suggested that the production of UDP-GlcA from myo-inositol might be the predominant route in young barley seedlings. A second enzyme isolated from pea sprouts was also shown to catalyze this reaction. Interestingly, this enzyme was able to convert a wide range of monosaccharides 1-phosphate to their activated UDP-sugar form. This enzyme was postulated to be involved in the formation of UDP-sugars at the end of salvage pathways in higher plants [PMID 15326166].

Reactions in order:
1. dioxygen + myo-inositol => aldehydo-D-glucuronate + H+ + H2O (EC 1.13.99.1; MYO-INOSITOL-OXYGENASE-RXN)
   no enzyme is linked to this step in the database
2. D-glucopyranuronate + ATP => α-D-glucuronate 1-phosphate + ADP + H+ (EC 2.7.1.43; GLUCURONOKINASE-RXN)
   enzyme: glucuronokinase, encoded by E_GWEUK.6.313.1
3. H+ + α-D-glucuronate 1-phosphate + UTP <=> UDP-α-D-glucuronate + diphosphate (EC 2.7.7.44; 2.7.7.44-RXN)
   enzyme: glucuronate-1-phosphate uridylyltransferase, encoded by GENEWISE_EXT.C_CHR_210146, GENEWISE_EXT.C_CHR_130208

Genes (3): E_GWEUK.6.313.1, GENEWISE_EXT.C_CHR_210146, GENEWISE_EXT.C_CHR_130208
